Lipoic acid metabolism - Styela clava (leathery sea squirt)
KEGG pathway sclv00785
Organism: Styela clava (leathery sea squirt) (Eukaryotes > Animals > other Chordates > Tunicates)
Genes are placed on KEGG's reference pathway by orthology. The organism may not use every step.
Class: Metabolism > Metabolism of cofactors and vitamins

Pyruvate oxidation, pyruvate => acetyl-CoA (module M00307, complete in this genome):
1. Pyruvate + Thiamin diphosphate => 2-(alpha-Hydroxyethyl)thiamine diphosphate. Pyruvate + Thiamin diphosphate <=> 2-(alpha-Hydroxyethyl)thiamine diphosphate + CO2 (R00014, EC 1.2.4.1). Catalysed by pyruvate dehydrogenase E1 component subunit alpha: 120348357; pyruvate dehydrogenase E1 component subunit beta: 120338870.
2. 2-(alpha-Hydroxyethyl)thiamine diphosphate + Enzyme N6-(lipoyl)lysine <=> [Dihydrolipoyllysine-residue acetyltransferase] S-acetyldihydrolipoyllysine + Thiamin diphosphate (R03270, EC 1.2.4.1). Catalysed by pyruvate dehydrogenase E1 component subunit alpha: 120348357; pyruvate dehydrogenase E1 component subunit beta: 120338870.
3. [Dihydrolipoyllysine-residue acetyltransferase] S-acetyldihydrolipoyllysine => Acetyl-CoA + Enzyme N6-(dihydrolipoyl)lysine. Acetyl-CoA + Enzyme N6-(dihydrolipoyl)lysine <=> CoA + [Dihydrolipoyllysine-residue acetyltransferase] S-acetyldihydrolipoyllysine (R02569, EC 2.3.1.12). Catalysed by pyruvate dehydrogenase E2 component (dihydrolipoyllysine-residue acetyltransferase): 120327181.
Alternative to steps 1-3: Pyruvate => Acetyl-CoA. Pyruvate + CoA + NAD+ <=> Acetyl-CoA + CO2 + NADH + H+ (R00209, EC 1.2.1.104). Catalysed by pyruvate dehydrogenase E1 component subunit alpha: 120348357; pyruvate dehydrogenase E1 component subunit beta: 120338870; dihydrolipoyl dehydrogenase: 120343184; pyruvate dehydrogenase E2 component (dihydrolipoyllysine-residue acetyltransferase): 120327181.
4. Enzyme N6-(dihydrolipoyl)lysine <=> Enzyme N6-(lipoyl)lysine. Enzyme N6-(dihydrolipoyl)lysine + NAD+ <=> Enzyme N6-(lipoyl)lysine + NADH + H+ (R07618, EC 1.8.1.4). Catalysed by dihydrolipoyl dehydrogenase: 120343184.

Glycine cleavage system (module M00621, complete in this genome):
1. Glycine + Lipoylprotein <=> [Protein]-S8-aminomethyldihydrolipoyllysine + CO2 (R03425, EC 1.4.4.2). Catalysed by glycine cleavage system P protein (glycine dehydrogenase): 120337378.
2. [Protein]-S8-aminomethyldihydrolipoyllysine + Tetrahydrofolate <=> Dihydrolipoylprotein + 5,10-Methylenetetrahydrofolate + Ammonia (R04125, EC 2.1.2.10). Catalysed by glycine cleavage system T protein (aminomethyltransferase): 120337501, 120341890.
3. Dihydrolipoylprotein <=> Lipoylprotein. Dihydrolipoylprotein + NAD+ <=> Lipoylprotein + NADH + H+ (R03815, EC 1.8.1.4). Catalysed by dihydrolipoyl dehydrogenase: 120343184.
4. From the substrate of step 2: Glycine + Tetrahydrofolate => Ammonia + 5,10-Methylenetetrahydrofolate. Glycine + Tetrahydrofolate + NAD+ <=> 5,10-Methylenetetrahydrofolate + Ammonia + CO2 + NADH + H+ (R01221, EC 1.4.1.27). Catalysed by glycine cleavage system P protein (glycine dehydrogenase): 120337378; dihydrolipoyl dehydrogenase: 120343184; glycine cleavage system T protein (aminomethyltransferase): 120337501, 120341890; glycine cleavage system H protein: 120335272.

Lipoic acid biosynthesis, animals and bacteria, octanoyl-ACP => dihydrolipoyl-H => dihydrolipoyl-E2 (module M00883, complete in this genome):
1. Octanoyl-[acp] => [Glycine cleavage system H]-N6-octanoyl-L-lysine. Octanoyl-[acp] + Glycine cleavage system H <=> [Glycine cleavage system H]-N6-octanoyl-L-lysine + Acyl-carrier protein (R12428, EC 2.3.1.181). Catalysed by lipoyl(octanoyl) transferase 2: 120336360.
2. [Glycine cleavage system H]-N6-octanoyl-L-lysine => Dihydrolipoylprotein. [Glycine cleavage system H]-N6-octanoyl-L-lysine + [Fe-S] cluster scaffold protein carrying a [4Fe-4S]2+ cluster + 2 S-Adenosyl-L-methionine + 2 Reduced [2Fe-2S] ferredoxin + 8 H+ <=> Dihydrolipoylprotein + [Fe-S] cluster scaffold protein + 2 Hydrogen sulfide + 4 Fe2+ + 2 L-Methionine + 2 5'-Deoxyadenosine + 2 Oxidized [2Fe-2S] ferredoxin (R12424, EC 2.8.1.8). Catalysed by lipoyl synthase: 120341820.
3. Dihydrolipoylprotein => Enzyme N6-(dihydrolipoyl)lysine. Dihydrolipoylprotein + Lipoyl-carrier protein E2 <=> Glycine cleavage system H + Enzyme N6-(dihydrolipoyl)lysine (R12432, EC 2.3.1.204). Catalysed by lipoyltransferase 1: 120326303.

Lipoic acid biosynthesis, plants and bacteria, octanoyl-ACP => dihydrolipoyl-E2/H (module M00881, partly present):
1. Octanoyl-[acp] => [Lipoyl-carrier protein E2]-N6-octanoyl-L-lysine. Octanoyl-[acp] + Lipoyl-carrier protein E2 <=> [Lipoyl-carrier protein E2]-N6-octanoyl-L-lysine + Acyl-carrier protein (R12427, EC 2.3.1.181). Catalysed by lipoyltransferase 1: 120326303.
2. [Lipoyl-carrier protein E2]-N6-octanoyl-L-lysine => Enzyme N6-(dihydrolipoyl)lysine. [Lipoyl-carrier protein E2]-N6-octanoyl-L-lysine + [Fe-S] cluster scaffold protein carrying a [4Fe-4S]2+ cluster + 2 S-Adenosyl-L-methionine + 2 Reduced [2Fe-2S] ferredoxin + 8 H+ <=> Enzyme N6-(dihydrolipoyl)lysine + [Fe-S] cluster scaffold protein + 2 Hydrogen sulfide + 4 Fe2+ + 2 L-Methionine + 2 5'-Deoxyadenosine + 2 Oxidized [2Fe-2S] ferredoxin (R12423, EC 2.8.1.8). Catalysed by lipoyl synthase: 120341820.
3. From the substrate of step 1: Octanoyl-[acp] => [Glycine cleavage system H]-N6-octanoyl-L-lysine. Reaction R12428 (120336360), as in step 1 of module M00883.
4. [Glycine cleavage system H]-N6-octanoyl-L-lysine => Dihydrolipoylprotein. Reaction R12424 (120341820), as in step 2 of module M00883.

Further reactions:
Links Enzyme N6-(dihydrolipoyl)lysine + 2-Methylpropanoyl-CoA and [Dihydrolipoyllysine-residue (2-methylpropanoyl)transferase] S-(2-methylpropanoyl)dihydrolipoyllysine. 2-Methylpropanoyl-CoA + Enzyme N6-(dihydrolipoyl)lysine <=> CoA + [Dihydrolipoyllysine-residue (2-methylpropanoyl)transferase] S-(2-methylpropanoyl)dihydrolipoyllysine (R02662, EC 2.3.1.168). Catalysed by 2-oxoisovalerate dehydrogenase E2 component (dihydrolipoyl transacylase): 120347375.
Links Enzyme N6-(dihydrolipoyl)lysine + (S)-2-Methylbutanoyl-CoA and [Dihydrolipoyllysine-residue (2-methylpropanoyl)transferase] S-(2-methylbutanoyl)dihydrolipoyllysine. (S)-2-Methylbutanoyl-CoA + Enzyme N6-(dihydrolipoyl)lysine <=> CoA + [Dihydrolipoyllysine-residue (2-methylpropanoyl)transferase] S-(2-methylbutanoyl)dihydrolipoyllysine (R03174, EC 2.3.1.168). Catalysed by 2-oxoisovalerate dehydrogenase E2 component (dihydrolipoyl transacylase): 120347375.
Links Enzyme N6-(dihydrolipoyl)lysine + 3-Methylbutanoyl-CoA and [Dihydrolipoyllysine-residue (2-methylpropanoyl)transferase] S-(3-methylbutanoyl)dihydrolipoyllysine. 3-Methylbutanoyl-CoA + Enzyme N6-(dihydrolipoyl)lysine <=> CoA + [Dihydrolipoyllysine-residue (2-methylpropanoyl)transferase] S-(3-methylbutanoyl)dihydrolipoyllysine (R04097, EC 2.3.1.168). Catalysed by 2-oxoisovalerate dehydrogenase E2 component (dihydrolipoyl transacylase): 120347375.
2-Oxoglutarate + Thiamin diphosphate => 3-Carboxy-1-hydroxypropyl-ThPP. 2-Oxoglutarate + Thiamin diphosphate <=> 3-Carboxy-1-hydroxypropyl-ThPP + CO2 (R00621, EC 1.2.4.2). Catalysed by 2-oxoglutarate dehydrogenase E1 component: 120347791.
3-Carboxy-1-hydroxypropyl-ThPP + Enzyme N6-(lipoyl)lysine <=> [Dihydrolipoyllysine-residue succinyltransferase] S-succinyldihydrolipoyllysine + Thiamin diphosphate (R03316, EC 1.2.4.2). Catalysed by 2-oxoglutarate dehydrogenase E1 component: 120347791.
Links Thiamin diphosphate + 3-Methyl-2-oxobutanoic acid and 2-Methyl-1-hydroxypropyl-ThPP. 3-Methyl-2-oxobutanoic acid + Thiamin diphosphate <=> 2-Methyl-1-hydroxypropyl-ThPP + CO2 (R07599, EC 1.2.4.4). Catalysed by 2-oxoisovalerate dehydrogenase E1 component subunit alpha: 120327089; 2-oxoisovalerate dehydrogenase E1 component subunit beta: 120344987.
Links 2-Methyl-1-hydroxypropyl-ThPP + Enzyme N6-(lipoyl)lysine and Thiamin diphosphate + [Dihydrolipoyllysine-residue (2-methylpropanoyl)transferase] S-(2-methylpropanoyl)dihydrolipoyllysine. 2-Methyl-1-hydroxypropyl-ThPP + Enzyme N6-(lipoyl)lysine <=> [Dihydrolipoyllysine-residue (2-methylpropanoyl)transferase] S-(2-methylpropanoyl)dihydrolipoyllysine + Thiamin diphosphate (R07600, EC 1.2.4.4). Catalysed by 2-oxoisovalerate dehydrogenase E1 component subunit alpha: 120327089; 2-oxoisovalerate dehydrogenase E1 component subunit beta: 120344987.
Links Thiamin diphosphate + 4-Methyl-2-oxopentanoate and 3-Methyl-1-hydroxybutyl-ThPP. 4-Methyl-2-oxopentanoate + Thiamin diphosphate <=> 3-Methyl-1-hydroxybutyl-ThPP + CO2 (R07601, EC 1.2.4.4). Catalysed by 2-oxoisovalerate dehydrogenase E1 component subunit alpha: 120327089; 2-oxoisovalerate dehydrogenase E1 component subunit beta: 120344987.
Links 3-Methyl-1-hydroxybutyl-ThPP + Enzyme N6-(lipoyl)lysine and Thiamin diphosphate + [Dihydrolipoyllysine-residue (2-methylpropanoyl)transferase] S-(3-methylbutanoyl)dihydrolipoyllysine. 3-Methyl-1-hydroxybutyl-ThPP + Enzyme N6-(lipoyl)lysine <=> [Dihydrolipoyllysine-residue (2-methylpropanoyl)transferase] S-(3-methylbutanoyl)dihydrolipoyllysine + Thiamin diphosphate (R07602, EC 1.2.4.4). Catalysed by 2-oxoisovalerate dehydrogenase E1 component subunit alpha: 120327089; 2-oxoisovalerate dehydrogenase E1 component subunit beta: 120344987.
Links Thiamin diphosphate + (S)-3-Methyl-2-oxopentanoic acid and 2-Methyl-1-hydroxybutyl-ThPP. (S)-3-Methyl-2-oxopentanoic acid + Thiamin diphosphate <=> 2-Methyl-1-hydroxybutyl-ThPP + CO2 (R07603, EC 1.2.4.4). Catalysed by 2-oxoisovalerate dehydrogenase E1 component subunit alpha: 120327089; 2-oxoisovalerate dehydrogenase E1 component subunit beta: 120344987.
Links 2-Methyl-1-hydroxybutyl-ThPP + Enzyme N6-(lipoyl)lysine and Thiamin diphosphate + [Dihydrolipoyllysine-residue (2-methylpropanoyl)transferase] S-(2-methylbutanoyl)dihydrolipoyllysine. 2-Methyl-1-hydroxybutyl-ThPP + Enzyme N6-(lipoyl)lysine <=> [Dihydrolipoyllysine-residue (2-methylpropanoyl)transferase] S-(2-methylbutanoyl)dihydrolipoyllysine + Thiamin diphosphate (R07604, EC 1.2.4.4). Catalysed by 2-oxoisovalerate dehydrogenase E1 component subunit alpha: 120327089; 2-oxoisovalerate dehydrogenase E1 component subunit beta: 120344987.
Thiamin diphosphate + 2-Oxoadipate => 4-Carboxy-1-hydroxybutyryl-ThPP. 2-Oxoadipate + Thiamin diphosphate <=> 4-Carboxy-1-hydroxybutyryl-ThPP + CO2 (R13166, EC 1.2.4.-). Catalysed by 2-oxoadipate dehydrogenase E1 component: 120325963.
4-Carboxy-1-hydroxybutyryl-ThPP + Enzyme N6-(lipoyl)lysine <=> [Dihydrolipoyllysine-residue succinyltransferase] S-glutaryldihydrolipoyllysine + Thiamin diphosphate (R13167, EC 1.2.4.-). Catalysed by 2-oxoadipate dehydrogenase E1 component: 120325963.
[Dihydrolipoyllysine-residue succinyltransferase] S-glutaryldihydrolipoyllysine => Enzyme N6-(dihydrolipoyl)lysine + Glutaryl-CoA. Glutaryl-CoA + Enzyme N6-(dihydrolipoyl)lysine <=> CoA + [Dihydrolipoyllysine-residue succinyltransferase] S-glutaryldihydrolipoyllysine (R02571, EC 2.3.1.61). Catalysed by 2-oxoglutarate dehydrogenase E2 component (dihydrolipoamide succinyltransferase): 120326785.
[Dihydrolipoyllysine-residue succinyltransferase] S-succinyldihydrolipoyllysine => Succinyl-CoA + Enzyme N6-(dihydrolipoyl)lysine. Succinyl-CoA + Enzyme N6-(dihydrolipoyl)lysine <=> CoA + [Dihydrolipoyllysine-residue succinyltransferase] S-succinyldihydrolipoyllysine (R02570, EC 2.3.1.61). Catalysed by 2-oxoglutarate dehydrogenase E2 component (dihydrolipoamide succinyltransferase): 120326785.
Lipoyl-AMP => Enzyme N6-(lipoyl)lysine. Lipoyl-AMP + Lipoyl-carrier protein E2 <=> Enzyme N6-(lipoyl)lysine + AMP (R12450). Catalysed by lipoyltransferase 1: 120326303.

Modules complete in this genome:
Glycine cleavage system (M00621)
Pyruvate oxidation, pyruvate => acetyl-CoA (M00307)
Lipoic acid biosynthesis, eukaryotes, octanoyl-ACP => dihydrolipoyl-H (M00882)
Lipoic acid biosynthesis, animals and bacteria, octanoyl-ACP => dihydrolipoyl-H => dihydrolipoyl-E2 (M00883)
